beta-Alanine metabolism - Deinococcus irradiatisoli
KEGG pathway dez00410
Organism: Deinococcus irradiatisoli (Prokaryotes > Bacteria > Deinococcota > Deinococcus)
The steps and any description are KEGG's general ones. This genome's genes are matched to them by orthology.
Class: Metabolism > Metabolism of other amino acids

Reactions:
beta-Alanine <=> 3-Oxopropanoate. beta-Alanine + 2-Oxoglutarate <=> 3-Oxopropanoate + L-Glutamate (R00908, EC 2.6.1.19). Catalysed by 4-aminobutyrate aminotransferase: DKM44_08545.
beta-Alanine => Pantothenate. ATP + (R)-Pantoate + beta-Alanine <=> AMP + Diphosphate + Pantothenate (R02473, EC 6.3.2.1). Catalysed by pantoate--beta-alanine ligase: DKM44_07680.
3-Aminopropanal => beta-Alanine. 3-Aminopropanal + NAD+ + H2O <=> beta-Alanine + NADH + H+ (R00904, EC 1.2.1.3). Catalysed by aldehyde dehydrogenase (NAD+): DKM44_06720.
4-Aminobutyraldehyde => 4-Aminobutanoate. 4-Aminobutyraldehyde + NAD+ + H2O <=> 4-Aminobutanoate + NADH + H+ (R02549, EC 1.2.1.3). Catalysed by aldehyde dehydrogenase (NAD+): DKM44_06720.
